One subsystem of AGORA2 Parapedobacter koreensis Jip14, a genome-scale metabolic model of Parapedobacter koreensis Jip14, version 2.01: 6 reactions and 8 genes.
Reactions are grouped by the subsystem they have in other AGORA2 strains.

- (S)-2-Acetolactate + H+ => (R)-Acetoin + CO2 in the cytoplasm. acetolactate decarboxylase (EC 4.1.1.5), encoded by Parapedobacter_koreensis_Jip14__.RAST.CDS.67.
- crotonoyl-CoA(4-) + H+ + NADH <=> Butanoyl-CoA + NAD+ in the cytoplasm. acyl-CoA dehydrogenase (butanoyl-CoA) (EC 1.3.8.1), encoded by Parapedobacter_koreensis_Jip14__.RAST.CDS.1504 or Parapedobacter_koreensis_Jip14__.RAST.CDS.4721 or Parapedobacter_koreensis_Jip14__.RAST.CDS.4152 or Parapedobacter_koreensis_Jip14__.RAST.CDS.1117.
- H+ + trans-Hex-2-enoyl-CoA + NADH <=> Hexanoyl-CoA (n-C6:0CoA) + NAD+ in the cytoplasm. acyl-CoA dehydrogenase (hexanoyl-CoA) (EC 1.3.8.1), encoded by Parapedobacter_koreensis_Jip14__.RAST.CDS.1504 or Parapedobacter_koreensis_Jip14__.RAST.CDS.4721.
- (R)-3-hydroxybutyrate + NAD+ <=> Acetoacetate + H+ + NADH in the cytoplasm. (R)-3-Hydroxybutanoate:NAD+ oxidoreductase (EC 1.1.1.30), encoded by Parapedobacter_koreensis_Jip14__.RAST.CDS.4083.
- Hydroxymethylglutaryl-CoA => Acetoacetate + Acetyl-CoA in the cytoplasm. Hydroxymethylglutaryl-CoA lyase (EC 4.1.3.4), encoded by Parapedobacter_koreensis_Jip14__.RAST.CDS.1367.
- Acetoacetyl-CoA + H+ + NADPH => (S)-3-hydroxybutanoyl-CoA(4-) + NADP+ in the cytoplasm. acetoacetyl-CoA reductase reversible, encoded by Parapedobacter_koreensis_Jip14__.RAST.CDS.3136.

Subsystem: Butanoate metabolism